# D4ADU2
Organism: Rattus norvegicus (translated from human by orthology)
Identifier: D4ADU2

Regulation collected from pathway and interaction resources:
Phosphorylation at Ser26 by Eef1a1 [PhosphoSite, REACH, SIGNOR, Sparser; PMID 33401748, 28648777]; Eef1a1l2 [PhosphoSite, REACH, SIGNOR, Sparser; PMID 33401748, 28648777]; Eef1a1l1 [PhosphoSite, REACH, SIGNOR, Sparser; PMID 33401748, 28648777]; A6HRG9 [PhosphoSite, REACH, SIGNOR, Sparser; PMID 33401748, 28648777]; Rictor [PhosphoSite, REACH, SIGNOR, Sparser; PMID 33401748, 28648777]; Prr5 [PhosphoSite, REACH, SIGNOR, Sparser; PMID 33401748, 28648777]; Mlst8 [PhosphoSite, REACH, SIGNOR, Sparser; PMID 33401748, 28648777]; Mtor [PhosphoSite, REACH, SIGNOR, Sparser; PMID 33401748, 28648777]; Akt1 [PhosphoSite, REACH; PMID 28648777]